Organism: Rheinheimera tangshanensis. Proteins placed by automatic annotation (unreviewed entries).

Sub-pathway: IMP from 5-formamido-1-(5-phospho-D-ribosyl)imidazole-4-carboxamide
Step 1 of 1: IMP cyclohydrolase (EC 3.5.4.10); phosphoribosylaminoimidazolecarboxamide formyltransferase (EC 2.1.2.3). Genes: purH (FU839_01730, A0A5C8M3M8)
  IMP + H2O = 5-formamido-1-(5-phospho-D-ribosyl)imidazole-4-carboxamide [RHEA:18445]
  (6R)-10-formyltetrahydrofolate + 5-amino-1-(5-phospho-beta-D-ribosyl)imidazole-4-carboxamide = 5-formamido-1-(5-phospho-D-ribosyl)imidazole-4-carboxamide + (6S)-5,6,7,8-tetrahydrofolate [RHEA:22192]

Sub-pathway: N(1)-(5-phospho-D-ribosyl)glycinamide from 5-phospho-alpha-D-ribose 1-diphosphate
Step 1 of 2: amidophosphoribosyltransferase (EC 2.4.2.14). Genes: purF (FU839_07840, A0A5C8LWX7)
  5-phospho-beta-D-ribosylamine + L-glutamate + diphosphate = 5-phospho-alpha-D-ribose 1-diphosphate + L-glutamine + H2O [RHEA:14905]
Step 2 of 2: phosphoribosylamine--glycine ligase (EC 6.3.4.13). Genes: purD (FU839_08820, A0A5C8LVC1)
  5-phospho-beta-D-ribosylamine + glycine + ATP = N(1)-(5-phospho-beta-D-ribosyl)glycinamide + ADP + phosphate + H(+) [RHEA:17453]

Sub-pathway: N(2)-formyl-N(1)-(5-phospho-D-ribosyl)glycinamide from N(1)-(5-phospho-D-ribosyl)glycinamide (10-formyl THF route)
Step 1 of 1: phosphoribosylglycinamide formyltransferase 1 (EC 2.1.2.2). Genes: purN (FU839_07770, A0A5C8M276)
  N(1)-(5-phospho-beta-D-ribosyl)glycinamide + (6R)-10-formyltetrahydrofolate = N(2)-formyl-N(1)-(5-phospho-beta-D-ribosyl)glycinamide + (6S)-5,6,7,8-tetrahydrofolate + H(+) [RHEA:15053]

Sub-pathway: N(2)-formyl-N(1)-(5-phospho-D-ribosyl)glycinamide from N(1)-(5-phospho-D-ribosyl)glycinamide (formate route)
Step 1 of 1: phosphoribosylglycinamide formyltransferase 2 (EC 6.3.1.21). Genes: purT (FU839_12225, A0A5C8LXD4)
  N(1)-(5-phospho-beta-D-ribosyl)glycinamide + formate + ATP = N(2)-formyl-N(1)-(5-phospho-beta-D-ribosyl)glycinamide + ADP + phosphate + H(+) [RHEA:24829]

Sub-pathway: 5-amino-1-(5-phospho-D-ribosyl)imidazole from N(2)-formyl-N(1)-(5-phospho-D-ribosyl)glycinamide
Step 1 of 2: phosphoribosylformylglycinamidine synthase (EC 6.3.5.3). Genes: purL (FU839_08965, A0A5C8LZZ3)
  N(2)-formyl-N(1)-(5-phospho-beta-D-ribosyl)glycinamide + L-glutamine + ATP + H2O = 2-formamido-N(1)-(5-O-phospho-beta-D-ribosyl)acetamidine + L-glutamate + ADP + phosphate + H(+) [RHEA:17129]
Step 2 of 2: phosphoribosylformylglycinamidine cyclo-ligase (EC 6.3.3.1). Genes: purM (FU839_07765, A0A5C8LWW3)
  2-formamido-N(1)-(5-O-phospho-beta-D-ribosyl)acetamidine + ATP = 5-amino-1-(5-phospho-beta-D-ribosyl)imidazole + ADP + phosphate + H(+) [RHEA:23032]

Sub-pathway: 5-amino-1-(5-phospho-D-ribosyl)imidazole-4-carboxylate from 5-amino-1-(5-phospho-D-ribosyl)imidazole (N5-CAIR route)
Step 1 of 2: 5-(carboxyamino)imidazole ribonucleotide synthase (EC 6.3.4.18). Genes: purK (FU839_11620, A0A5C8LS93)
  5-amino-1-(5-phospho-beta-D-ribosyl)imidazole + hydrogencarbonate + ATP = 5-carboxyamino-1-(5-phospho-D-ribosyl)imidazole + ADP + phosphate + 2 H(+) [RHEA:19317]
Step 2 of 2: 5-(carboxyamino)imidazole ribonucleotide mutase (EC 5.4.99.18). Genes: purE (FU839_11615, A0A5C8LVG9)
  5-carboxyamino-1-(5-phospho-D-ribosyl)imidazole + H(+) = 5-amino-1-(5-phospho-D-ribosyl)imidazole-4-carboxylate [RHEA:13193]

Sub-pathway: 5-amino-1-(5-phospho-D-ribosyl)imidazole-4-carboxamide from 5-amino-1-(5-phospho-D-ribosyl)imidazole-4-carboxylate
Step 1 of 2: phosphoribosylaminoimidazolesuccinocarboxamide synthase (EC 6.3.2.6). Genes: purC (FU839_05455, A0A5C8M1R4)
  5-amino-1-(5-phospho-D-ribosyl)imidazole-4-carboxylate + L-aspartate + ATP = (2S)-2-[5-amino-1-(5-phospho-beta-D-ribosyl)imidazole-4-carboxamido]succinate + ADP + phosphate + 2 H(+) [RHEA:22628]
Step 2 of 2: adenylosuccinate lyase (EC 4.3.2.2). Genes: purB (FU839_16660, A0A5C8LPK0)
  N(6)-(1,2-dicarboxyethyl)-AMP = fumarate + AMP [RHEA:16853]
  (2S)-2-[5-amino-1-(5-phospho-beta-D-ribosyl)imidazole-4-carboxamido]succinate = 5-amino-1-(5-phospho-beta-D-ribosyl)imidazole-4-carboxamide + fumarate [RHEA:23920]

Sub-pathway: formate from 10-formyl-5,6,7,8-tetrahydrofolate
Step 1 of 1: formyltetrahydrofolate deformylase (EC 3.5.1.10). Genes: purU (FU839_13845, A0A5C8LXH1)
  (6R)-10-formyltetrahydrofolate + H2O = (6S)-5,6,7,8-tetrahydrofolate + formate + H(+) [RHEA:19833]

Pathway: IMP biosynthesis via de novo pathway (purine metabolism) in Rheinheimera tangshanensis.
